Pyridoxal 5'-phosphate biosynthesis in Streptomyces puniciscabiei

Class: Cofactor biosynthesis. Proteins placed by automatic annotation (unreviewed entries).

Member: pyridoxal 5'-phosphate synthase (glutamine hydrolyzing) (EC 4.3.3.6). Genes: pdxS (FB563_5471, A0A542UMP5)
  aldehydo-D-ribose 5-phosphate + D-glyceraldehyde 3-phosphate + L-glutamine = pyridoxal 5'-phosphate + L-glutamate + phosphate + 3 H2O + H(+) [RHEA:31507]
Member: pyridoxal 5'-phosphate synthase (glutamine hydrolyzing) (EC 4.3.3.6); glutaminase (EC 3.5.1.2). Genes: pdxT (FB563_5472, A0A542UMQ8)
  aldehydo-D-ribose 5-phosphate + D-glyceraldehyde 3-phosphate + L-glutamine = pyridoxal 5'-phosphate + L-glutamate + phosphate + 3 H2O + H(+) [RHEA:31507]
  L-glutamine + H2O = L-glutamate + NH4(+) [RHEA:15889]
